Pathway: Lipopolysaccharide biosynthesis - Marinomonas arctica
KEGG pathway mard00540
Organism: Marinomonas arctica (Prokaryotes > Bacteria > other Gammaproteobacteria > Marinomonas)
Genes are placed on KEGG's reference pathway by orthology. The organism may not use every step.
Class: Metabolism > Glycan biosynthesis and metabolism

[KDO2-lipid A biosynthesis, Raetz pathway, LpxL-LpxM type (module M00060, complete in this genome)]
(1) UDP-N-acetyl-alpha-D-glucosamine => UDP-3-O-(3-hydroxytetradecanoyl)-N-acetylglucosamine. (3R)-3-Hydroxytetradecanoyl-[acyl-carrier protein] + UDP-N-acetyl-alpha-D-glucosamine <=> Acyl-carrier protein + UDP-3-O-(3-hydroxytetradecanoyl)-N-acetylglucosamine (R04567, EC 2.3.1.129). Catalysed by UDP-N-acetylglucosamine acyltransferase: lpxA (IBG28_05225).
(2) UDP-3-O-(3-hydroxytetradecanoyl)-N-acetylglucosamine => UDP-3-O-(3-hydroxytetradecanoyl)-D-glucosamine. UDP-3-O-(3-hydroxytetradecanoyl)-N-acetylglucosamine + H2O <=> UDP-3-O-(3-hydroxytetradecanoyl)-D-glucosamine + Acetate (R04587, EC 3.5.1.108). Catalysed by UDP-3-O-[3-hydroxymyristoyl] N-acetylglucosamine deacetylase: IBG28_11885.
(3) UDP-3-O-(3-hydroxytetradecanoyl)-D-glucosamine => UDP-2,3-bis(3-hydroxytetradecanoyl)glucosamine. UDP-3-O-(3-hydroxytetradecanoyl)-D-glucosamine + (3R)-3-Hydroxytetradecanoyl-[acyl-carrier protein] <=> UDP-2,3-bis(3-hydroxytetradecanoyl)glucosamine + Acyl-carrier protein (R04550, EC 2.3.1.191). Catalysed by UDP-3-O-[3-hydroxymyristoyl] glucosamine N-acyltransferase: lpxD (IBG28_05215).
(4) UDP-2,3-bis(3-hydroxytetradecanoyl)glucosamine => Lipid X. UDP-2,3-bis(3-hydroxytetradecanoyl)glucosamine + H2O <=> UMP + Lipid X (R04549, EC 3.6.1.54). Catalysed by UDP-2,3-diacylglucosamine hydrolase: IBG28_10725.
(5) UDP-2,3-bis(3-hydroxytetradecanoyl)glucosamine + Lipid X => Lipid A disaccharide. UDP-2,3-bis(3-hydroxytetradecanoyl)glucosamine + Lipid X <=> UDP + Lipid A disaccharide (R04606, EC 2.4.1.182). Catalysed by lipid-A-disaccharide synthase: lpxB (IBG28_05230).
(6) Lipid A disaccharide => 2,3,2'3'-Tetrakis(3-hydroxytetradecanoyl)-D-glucosaminyl-1,6-beta-D-glucosamine 1,4'-bisphosphate. ATP + Lipid A disaccharide <=> ADP + 2,3,2'3'-Tetrakis(3-hydroxytetradecanoyl)-D-glucosaminyl-1,6-beta-D-glucosamine 1,4'-bisphosphate (R04657, EC 2.7.1.130). Catalysed by tetraacyldisaccharide 4'-kinase: IBG28_10470.
(7) 2,3,2'3'-Tetrakis(3-hydroxytetradecanoyl)-D-glucosaminyl-1,6-beta-D-glucosamine 1,4'-bisphosphate => 3-Deoxy-D-manno-octulosonyl-lipid IV(A). 2,3,2'3'-Tetrakis(3-hydroxytetradecanoyl)-D-glucosaminyl-1,6-beta-D-glucosamine 1,4'-bisphosphate + CMP-3-deoxy-D-manno-octulosonate <=> 3-Deoxy-D-manno-octulosonyl-lipid IV(A) + CMP (R04658, EC 2.4.99.12). Catalysed by 3-deoxy-D-manno-octulosonic-acid transferase: IBG28_15175.
(8) 3-Deoxy-D-manno-octulosonyl-lipid IV(A) => KDO2-lipid IVA. 3-Deoxy-D-manno-octulosonyl-lipid IV(A) + CMP-3-deoxy-D-manno-octulosonate <=> KDO2-lipid IVA + CMP (R05074, EC 2.4.99.13). Catalysed by 3-deoxy-D-manno-octulosonic-acid transferase: IBG28_15175.
(9) KDO2-lipid IVA => Lauroyl-KDO2-lipid IV(A). Dodecanoyl-[acyl-carrier protein] + KDO2-lipid IVA <=> Lauroyl-KDO2-lipid IV(A) + Acyl-carrier protein (R05146, EC 2.3.1.241). Catalysed by Kdo2-lipid IVA lauroyltransferase/acyltransferase: IBG28_13120.
(10) Lauroyl-KDO2-lipid IV(A) => KDO2-lipid A. Tetradecanoyl-[acp] + Lauroyl-KDO2-lipid IV(A) <=> KDO2-lipid A + Acyl-carrier protein (R05075, EC 2.3.1.243). Catalysed by lauroyl-Kdo2-lipid IVA myristoyltransferase: lpxM (IBG28_00300).

[Further reactions]
4'-Dephosphorylated 1-PEtN-KDO-lipid A => H. pylori KDO-lipid A. 4'-Dephosphorylated 1-PEtN-KDO-lipid A + H2O <=> H. pylori KDO-lipid A + (R)-3-(Tetradecanoyloxy)hexadecanoic acid (R12204, EC 3.1.1.-). Catalysed by lipid A 3-O-deacylase: IBG28_06800, IBG28_06805.
3-Deoxy-D-manno-octulosonyl-lipid IV(A) => 4-O-Phospho-alpha-Kdo-(2->6)-lipid IVA. 3-Deoxy-D-manno-octulosonyl-lipid IV(A) + ATP <=> 4-O-Phospho-alpha-Kdo-(2->6)-lipid IVA + ADP (R09767, EC 2.7.1.166). Catalysed by 3-deoxy-D-manno-octulosonic acid kinase: IBG28_13115.
(9Z)-Hexadec-9-enoyl-KDO2-lipid IV(A) => Palmitoleoyl-myristoyl-KDO2-lipid A. Tetradecanoyl-[acp] + (9Z)-Hexadec-9-enoyl-KDO2-lipid IV(A) <=> Palmitoleoyl-myristoyl-KDO2-lipid A + Acyl-carrier protein (R12197, EC 2.3.1.243). Catalysed by lauroyl-Kdo2-lipid IVA myristoyltransferase: lpxM.
KDO2-lipid A => 3'-O-Deacylated KDO2-lipid A. KDO2-lipid A + H2O <=> 3'-O-Deacylated KDO2-lipid A + (R)-3-(Tetradecanoyloxy)tetradecanoic acid (R12196, EC 3.1.1.-). Catalysed by lipid A 3-O-deacylase: IBG28_06800, IBG28_06805.
Octadecanoyl-[acyl-carrier protein] + H. pylori KDO2-lipid IVA <=> Stearoyl-KDO2-lipid IVA + Acyl-carrier protein (R12193, EC 2.3.1.-). Catalysed by Kdo2-lipid IVA lauroyltransferase/acyltransferase: IBG28_13120.
3-Deoxy-D-manno-octulosonyl-lipid IV(A) + CMP-3-deoxy-D-manno-octulosonate <=> Di[3-deoxy-D-manno-octulosonyl]-lipid IV(A) + CMP (R06285, EC 2.4.99.13). Catalysed by 3-deoxy-D-manno-octulosonic-acid transferase: IBG28_15175.

[Other genes on the map]
waaF (IBG28_15200): lipopolysaccharide heptosyltransferase II [K02843; EC 2.4.99.24]
IBG28_16375: O-antigen ligase family protein [K02847; EC 2.4.99.26]

[Modules complete in this genome]
KDO2-lipid A biosynthesis, Raetz pathway, LpxL-LpxM type (M00060)
